One subsystem of 16bestgem Fistulifera solaris, a genome-scale metabolic model of Fistulifera solaris: 4 reactions and 27 genes.

1. very-long-chain (3R)-3-hydroxyacyl-CoA dehydratase
   a very-long-chain (3R)-3-hydroxyacyl-CoA => a very-long-chain (2E)-2-enoyl-CoA + H2O  (cytosol)
   Genes: (FisN_5Lh369) or (FisN_5Hh369)

2. very-long-chain enoyl-CoA reductase
   a very-long-chain (2E)-2-enoyl-CoA + NADPH + H+ => a very-long-chain 2,3,4-saturated fatty acyl CoA + NADP+  (cytosol)
   Genes: (FisN_10Lh098 and FisN_10Hh098) or (FisN_1Lh541 and FisN_1Hh541)

3. elongation of very long chain fatty acids protein 4
   malonyl-CoA + a very-long-chain 2,3,4-saturated fatty acyl CoA => a very-long-chain oxoacyl-CoA + CO2 + CoA  (cytosol)
   Genes: (FisN_19Lh182 and FisN_19Lh180 and FisN_19Hh181 and FisN_19Lh181 and FisN_19Hh180 and FisN_19Hh182) or (FisN_20Lh154 and FisN_20Hh154) or (FisN_9Hh050 and FisN_9Lh050) or (FisN_8Lh102 and FisN_8Hh102) or (FisN_5Hh313 and FisN_5Lh313) or (FisN_9Hh354 and FisN_9Lh354) or (FisN_19Lh182 and FisN_19Hh182) or (FisN_3Hu311)

4. 17beta-estradiol 17-dehydrogenase / very-long-chain 3-oxoacyl-CoA reductase
   a very-long-chain oxoacyl-CoA + NADPH + H+ => a very-long-chain (3R)-3-hydroxyacyl-CoA + NADP+  (cytosol)
   Genes: (FisN_12Hh227 and FisN_12Lh227) or (FisN_18Hh181 and FisN_18Lh181)

Subsystem: very long chain fatty acid biosynthesis I